Pyridoxine 5'-phosphate biosynthesis in Flavobacterium frigoris

Class: Cofactor biosynthesis. Proteins placed by automatic annotation (unreviewed entries).

Sub-pathway: pyridoxine 5'-phosphate from D-erythrose 4-phosphate
Step 3 of 5: phosphoserine transaminase (EC 2.6.1.52). Genes: serC (SAMN05444355_105155, A0A1H9K403)
  O-phospho-L-serine + 2-oxoglutarate = 3-phosphooxypyruvate + L-glutamate [RHEA:14329]
  4-(phosphooxy)-L-threonine + 2-oxoglutarate = (R)-3-hydroxy-2-oxo-4-phosphooxybutanoate + L-glutamate [RHEA:16573]
Step 5 of 5: pyridoxine 5'-phosphate synthase (EC 2.6.99.2). Genes: pdxJ (SAMN05444355_102351, A0A1H9G0H5)
  3-amino-2-oxopropyl phosphate + 1-deoxy-D-xylulose 5-phosphate = pyridoxine 5'-phosphate + phosphate + 2 H2O + H(+) [RHEA:15265]
